Pentose phosphate pathway in Abditibacterium utsteinense

Class: Carbohydrate degradation. Proteins placed by automatic annotation (unreviewed entries).

Sub-pathway: D-glyceraldehyde 3-phosphate and beta-D-fructose 6-phosphate from D-ribose 5-phosphate and D-xylulose 5-phosphate (non-oxidative stage)
Step 2 of 3: transaldolase (EC 2.2.1.2). Genes: tal (B1R32_108154, A0A2S8ST13)
  D-sedoheptulose 7-phosphate + D-glyceraldehyde 3-phosphate = D-erythrose 4-phosphate + beta-D-fructose 6-phosphate [RHEA:17053]

Sub-pathway: D-ribulose 5-phosphate from D-glucose 6-phosphate (oxidative stage)
Step 1 of 3: glucose-6-phosphate dehydrogenase (NADP(+)) (EC 1.1.1.49); glucose-6-phosphate dehydrogenase [NAD(P)(+)] (EC 1.1.1.363). Genes: zwf (B1R32_10686, A0A2S8STX0)
  D-glucose 6-phosphate + NADP(+) = 6-phospho-D-glucono-1,5-lactone + NADPH + H(+) [RHEA:15841]
Step 2 of 3: 6-phosphogluconolactonase (EC 3.1.1.31). Genes: pgl (B1R32_10687, A0A2S8STW6)
  6-phospho-D-glucono-1,5-lactone + H2O = 6-phospho-D-gluconate + H(+) [RHEA:12556]
Step 3 of 3: phosphogluconate dehydrogenase (NADP(+)-dependent, decarboxylating) (EC 1.1.1.44). Genes: B1R32_1229 (A0A2S8SPN9)
  6-phospho-D-gluconate + NADP(+) = D-ribulose 5-phosphate + CO2 + NADPH [RHEA:10116]
